# Aldosterone synthesis and secretion - Sorex araneus (European shrew)
KEGG pathway sara04925
Organism: Sorex araneus (European shrew) (Eukaryotes > Animals > Mammals > Eulipotyphla)
The steps and any description are KEGG's general ones. This genome's genes are matched to them by orthology.
Class: Organismal Systems > Endocrine system

## Interactions and regulation (reference wiring, genes placed by orthology)
* AGT activates AGTR1.
* AGTR1 activates GNAQ/GNA11.
* GNAQ/GNA11 activates PLCB4 group (PLCB4, PLCB1, PLCB2, PLCB3).
* PLCB4 group activates D-myo-Inositol 1,4,5-trisphosphate and Diacylglycerol.
* PLCB4 group indirectly inhibits KCNK3/KCNK9.
* D-myo-Inositol 1,4,5-trisphosphate activates ITPR1/ITPR2/ITPR3.
* Diacylglycerol activates PRKCA group (PRKCA, PRKCB, PRKCG, PRKCE).
* PRKCA group acts indirectly on PRKD3/PRKD1/PRKD2 (phosphorylation).
* PRKD3/PRKD1/PRKD2 activates the complex of ATF1 + CREB1 group (CREB1, ATF2, ATF4, CREB3L3, CREB3L1, CREB3, CREB3L4, CREB3L2, CREB5, ATF6B) by phosphorylation.
* Calcium cation activates CALM2 group (CALM2, CALML5, CALML4, CALML3, CALM1, CALM3, 101543973 [CALM]).
* CALM2 group activates CAMK1D group (CAMK1D, CAMK1G, CAMK1, CAMK2G, CAMK2A, CAMK2B, CAMK2D, CAMK4).
* CAMK1D group activates the complex of ATF1 + CREB1 group by phosphorylation.
* NR4A2 induces expression of STAR.
* NR4A1 induces expression of STAR.
* CREB1 group induces expression of STAR.
* POMC is linked to MC2R (relation type not given).
* MC2R activates 101539470 [GNAS].
* 101539470 [GNAS] activates ADCY1 group (ADCY1, ADCY2, ADCY3, ADCY4, ADCY5, ADCY6, ADCY7, ADCY8, ADCY9).
* ADCY1 group activates 3',5'-Cyclic AMP.
* 3',5'-Cyclic AMP activates PRKACB group (PRKACB, PRKACA, 101546696 [PKA], 101554719 [PKA]).
* PRKACB group activates the complex of ATF1 + CREB1 group by phosphorylation.
* NPPA activates NPR1.
* NPR1 activates 3',5'-Cyclic GMP.
* 3',5'-Cyclic GMP activates PDE2A.

## Genes
* 101555226: 3 beta-hydroxysteroid dehydrogenase/Delta 5-->4-isomerase-like [K00070; EC 1.1.1.145, 5.3.3.1]
* 101555490: 3 beta-hydroxysteroid dehydrogenase/Delta 5-->4-isomerase-like [K00070; EC 1.1.1.145, 5.3.3.1]
* 101550083: cholesterol side-chain cleavage enzyme, mitochondrial [K00498; EC 1.14.15.6]
* 101550385: steroid 21-hydroxylase [K00513; EC 1.14.14.16]
* 101539786: sodium/potassium-transporting ATPase subunit alpha-2-like isoform X1 [K01539; EC 7.2.2.13]
* ATP1A2 (101540228): sodium/potassium-transporting ATPase subunit alpha-2 isoform X1 [K01539; EC 7.2.2.13]
* ATP1A3 (101549509): sodium/potassium-transporting ATPase subunit alpha-3 isoform X1 [K01539; EC 7.2.2.13]
* ATP1A1 (101555668): sodium/potassium-transporting ATPase subunit alpha-1 isoform X2 [K01539; EC 7.2.2.13]
* ATP1B4 (101546537): protein ATP1B4 isoform X1 [K01540]
* ATP1B3 (101548900): sodium/potassium-transporting ATPase subunit beta-3 [K01540]
* ATP1B1 (101553621): sodium/potassium-transporting ATPase subunit beta-1 [K01540]
* ATP1B2 (101558491): sodium/potassium-transporting ATPase subunit beta-2 [K01540]
* CALM2 (101541555): calmodulin [K02183]
* 101543973: calmodulin-like [K02183]
* CALML5 (101545302): calmodulin-like protein 5 [K02183]
* CALML4 (101546941): calmodulin-like protein 4 [K02183]
* CALML3 (101552535): calmodulin-like protein 3 [K02183]
* CALM1 (101554401): calmodulin isoform X1 [K02183]
* CALM3 (101559307): calmodulin [K02183]
* PRKCA (101551961): protein kinase C alpha type [K02677; EC 2.7.11.13]
* AGTR1 (101537266): type-1 angiotensin II receptor [K04166]
* MC2R (101541299): melanocortin 2 receptor [K04200]
* PRKACB (101539926): cAMP-dependent protein kinase catalytic subunit beta isoform X1 [K04345; EC 2.7.11.11]
* 101546696: protein kinase A [K04345; EC 2.7.11.11]
* 101554719: protein kinase A [K04345; EC 2.7.11.11]
* PRKACA (101555578): cAMP-dependent protein kinase catalytic subunit alpha isoform X1 [K04345; EC 2.7.11.11]
* ATF4 (101539159): cyclic AMP-dependent transcription factor ATF-4 [K04374]
* ATF2 (101539734): cyclic AMP-dependent transcription factor ATF-2 isoform X1 [K04450]
* NR4A1 (101541836): nuclear receptor subfamily 4 group A member 1 [K04465]
* CAMK2G (101542258): calcium/calmodulin-dependent protein kinase type II subunit gamma [K04515; EC 2.7.11.17]
* CAMK2A (101545625): calcium/calmodulin-dependent protein kinase type II subunit alpha isoform X1 [K04515; EC 2.7.11.17]
* CAMK2B (101549665): calcium/calmodulin-dependent protein kinase type II subunit beta isoform X1 [K04515; EC 2.7.11.17]
* CAMK2D (101549827): calcium/calmodulin-dependent protein kinase type II subunit delta isoform X1 [K04515; EC 2.7.11.17]
* 101539470: guanine nucleotide-binding protein G(s) subunit alpha isoform X1 [K04632]
* GNAQ (101557809): guanine nucleotide-binding protein G(q) subunit alpha [K04634]
* GNA11 (101544809): guanine nucleotide-binding protein subunit alpha-11 isoform X1 [K04635]
* CACNA1C (101557862): voltage-dependent L-type calcium channel subunit alpha-1C isoform X3 [K04850]
* CACNA1D (101546311): voltage-dependent L-type calcium channel subunit alpha-1D isoform X1 [K04851]
* CACNA1F (101548753): voltage-dependent L-type calcium channel subunit alpha-1F isoform X1 [K04853]
* CACNA1G (101545851): voltage-dependent T-type calcium channel subunit alpha-1G [K04854]
* CACNA1H (101547133): voltage-dependent T-type calcium channel subunit alpha-1H [K04855]
* CACNA1I (101547782): voltage-dependent T-type calcium channel subunit alpha-1I [K04856]
* CACNA1S (101543389): voltage-dependent L-type calcium channel subunit alpha-1S [K04857]
* KCNK3 (101545000): potassium channel subfamily K member 3 [K04914]
* KCNK9 (101548075): potassium channel subfamily K member 9 [K04919]
* ITPR1 (101556467): inositol 1,4,5-trisphosphate receptor type 1 isoform X1 [K04958]
* ITPR2 (101556630): inositol 1,4,5-trisphosphate receptor type 2 [K04959]
* ITPR3 (101555935): inositol 1,4,5-trisphosphate receptor type 3 [K04960]
* KCNJ5 (101554058): potassium inwardly-rectifying channel subfamily J member 5 [K04999]
* POMC (101546548): pro-opiomelanocortin [K05228]
* ATP2B1 (101542461): plasma membrane calcium-transporting ATPase 1 isoform X1 [K05850; EC 7.2.2.10]
* ATP2B3 (101543643): plasma membrane calcium-transporting ATPase 3 isoform X1 [K05850; EC 7.2.2.10]
* ATP2B4 (101548400): plasma membrane calcium-transporting ATPase 4 [K05850; EC 7.2.2.10]
* ATP2B2 (101551947): plasma membrane calcium-transporting ATPase 2 [K05850; EC 7.2.2.10]
* PLCB4 (101546811): 1-phosphatidylinositol 4,5-bisphosphate phosphodiesterase beta-4 isoform X1 [K05858; EC 3.1.4.11]
* PLCB1 (101547690): 1-phosphatidylinositol 4,5-bisphosphate phosphodiesterase beta-1 isoform X1 [K05858; EC 3.1.4.11]
* PLCB2 (101551223): 1-phosphatidylinositol 4,5-bisphosphate phosphodiesterase beta-2 [K05858; EC 3.1.4.11]
* PLCB3 (101559179): 1-phosphatidylinositol 4,5-bisphosphate phosphodiesterase beta-3 [K05858; EC 3.1.4.11]
* CAMK4 (101540320): calcium/calmodulin-dependent protein kinase type IV [K05869; EC 2.7.11.17]
* CREB1 (101552417): cyclic AMP-responsive element-binding protein 1 isoform X1 [K05870]
* PRKD3 (101552210): serine/threonine-protein kinase D3 [K06070; EC 2.7.11.13]
* PRKD1 (101554512): serine/threonine-protein kinase D1 [K06070; EC 2.7.11.13]
* PRKD2 (101556065): serine/threonine-protein kinase D2 isoform X1 [K06070; EC 2.7.11.13]
* LIPE (101540265): hormone-sensitive lipase [K07188; EC 3.1.1.79]
* ADCY1 (101557843): adenylate cyclase type 1 [K08041; EC 4.6.1.1]
* ADCY2 (101539413): LOW QUALITY PROTEIN: adenylate cyclase type 2 [K08042; EC 4.6.1.1]
* ADCY3 (101547055): adenylate cyclase type 3 [K08043; EC 4.6.1.1]
* ADCY4 (101539776): adenylate cyclase type 4 [K08044; EC 4.6.1.1]
* ADCY5 (101551819): adenylate cyclase type 5 [K08045; EC 4.6.1.1]
* ADCY6 (101549131): adenylate cyclase type 6 [K08046; EC 4.6.1.1]
* ADCY7 (101543858): adenylate cyclase type 7 [K08047; EC 4.6.1.1]
* ADCY8 (101550559): adenylate cyclase type 8 isoform X1 [K08048; EC 4.6.1.1]
* ADCY9 (101551730): adenylate cyclase type 9 [K08049; EC 4.6.1.1]
* NR4A2 (101543296): nuclear receptor subfamily 4 group A member 2 isoform X1 [K08558]
* CAMK1D (101549006): calcium/calmodulin-dependent protein kinase type 1D [K08794; EC 2.7.11.17]
* CAMK1G (101551687): calcium/calmodulin-dependent protein kinase type 1G [K08794; EC 2.7.11.17]
* CAMK1 (101554155): calcium/calmodulin-dependent protein kinase type 1 [K08794; EC 2.7.11.17]
* CREB5 (101554016): cyclic AMP-responsive element-binding protein 5 [K09047]
* CREB3L3 (101538215): cyclic AMP-responsive element-binding protein 3-like protein 3 [K09048]
* CREB3L1 (101542980): cyclic AMP-responsive element-binding protein 3-like protein 1 [K09048]
* CREB3 (101543170): LOW QUALITY PROTEIN: cyclic AMP-responsive element-binding protein 3 [K09048]
* CREB3L4 (101553377): cyclic AMP-responsive element-binding protein 3-like protein 4 [K09048]
* CREB3L2 (101554214): cyclic AMP-responsive element-binding protein 3-like protein 2 [K09048]
* ATF6B (101551180): cyclic AMP-dependent transcription factor ATF-6 beta [K09049]
* ATF1 (101558290): cyclic AMP-dependent transcription factor ATF-1 [K09053]
* AGT (101553203): angiotensinogen [K09821]
* NPR1 (101547810): atrial natriuretic peptide receptor 1 [K12323; EC 4.6.1.2]
* NPPA (101556790): natriuretic peptides A [K12334]
* LDLR (101552750): low-density lipoprotein receptor [K12473]
* DAGLA (101539553): sn1-specific diacylglycerol lipase [K13806; EC 3.1.1.116]
* DAGLB (101557644): sn1-specific diacylglycerol lipase [K13806; EC 3.1.1.116]
* SCARB1 (101537209): scavenger receptor class B member 1 [K13885]
* ORAI1 (101556628): calcium release-activated calcium channel protein 1 [K16056]
* STAR (101545932): steroidogenic acute regulatory protein, mitochondrial [K16931]
* PRKCE (101543045): protein kinase C epsilon type [K18050; EC 2.7.11.13]
* PDE2A (101540587): cGMP-dependent 3',5'-cyclic phosphodiesterase [K18283; EC 3.1.4.17]
* PRKCB (101547658): protein kinase C beta type isoform X2 [K19662; EC 2.7.11.13]
* PRKCG (101539279): protein kinase C gamma type isoform X1 [K19663; EC 2.7.11.13]
